Triacylglycerol degradation in Notechis scutatus

Class: Glycerolipid metabolism. Proteins placed by automatic annotation (unreviewed entries).

Member: triacylglycerol lipase (EC 3.1.1.3); hormone-sensitive lipase (EC 3.1.1.79). Genes: LIPE (A0A6J1V3B9)
  a triacylglycerol + H2O = a diacylglycerol + a fatty acid + H(+) [RHEA:12044]
  1-(9Z-octadecenoyl)-glycerol + H2O = glycerol + (9Z)-octadecenoate + H(+) [RHEA:38487]
  1,2,3-tri-(9Z-octadecenoyl)-glycerol + H2O = di-(9Z)-octadecenoylglycerol + (9Z)-octadecenoate + H(+) [RHEA:38575]
  1,2-di-(9Z-octadecenoyl)-glycerol + (9Z)-octadecenoate + H(+) = 1,2,3-tri-(9Z-octadecenoyl)-glycerol + H2O [RHEA:38379]
  2-(9Z-octadecenoyl)-glycerol + H2O = glycerol + (9Z)-octadecenoate + H(+) [RHEA:38491]
  2-(5Z,8Z,11Z,14Z-eicosatetraenoyl)-glycerol + H2O = glycerol + (5Z,8Z,11Z,14Z)-eicosatetraenoate + H(+) [RHEA:26132]
  all-trans-retinyl hexadecanoate + H2O = all-trans-retinol + hexadecanoate + H(+) [RHEA:13933]
  1-O-hexadecyl-2-acetyl-sn-glycerol + H2O = 1-O-hexadecyl-sn-glycerol + acetate + H(+) [RHEA:38563]
  a diacylglycerol + H2O = a monoacylglycerol + a fatty acid + H(+) [RHEA:32731]
  1,2-di-(9Z-octadecenoyl)-glycerol + H2O = (9Z-octadecenoyl)-glycerol + (9Z)-octadecenoate + H(+) [RHEA:38455]
  1,3-di-(9Z-octadecenoyl)-glycerol + H2O = 1-(9Z-octadecenoyl)-glycerol + (9Z)-octadecenoate + H(+) [RHEA:39939]
  1,2-di-(9Z-octadecenoyl)-sn-glycerol + H2O = (9Z-octadecenoyl)-glycerol + (9Z)-octadecenoate + H(+) [RHEA:39935]
  a monoacylglycerol + H2O = glycerol + a fatty acid + H(+) [RHEA:15245]
  cholesteryl (9Z-octadecenoate) + H2O = cholesterol + (9Z)-octadecenoate + H(+) [RHEA:33875]
  2,3-di-(9Z)-octadecenoyl-sn-glycerol + H2O = 2-(9Z-octadecenoyl)-glycerol + (9Z)-octadecenoate + H(+) [RHEA:38383]
  1,2-di-(9Z-octadecenoyl)-glycerol + H2O = 2-(9Z-octadecenoyl)-glycerol + (9Z)-octadecenoate + H(+) [RHEA:38659]
Member: triacylglycerol lipase (EC 3.1.1.3); hormone-sensitive lipase (EC 3.1.1.79). Genes: LIPE (A0A6J1V1X3)
  a triacylglycerol + H2O = a diacylglycerol + a fatty acid + H(+) [RHEA:12044]
  1-(9Z-octadecenoyl)-glycerol + H2O = glycerol + (9Z)-octadecenoate + H(+) [RHEA:38487]
  1,2,3-tri-(9Z-octadecenoyl)-glycerol + H2O = di-(9Z)-octadecenoylglycerol + (9Z)-octadecenoate + H(+) [RHEA:38575]
  1,2-di-(9Z-octadecenoyl)-glycerol + (9Z)-octadecenoate + H(+) = 1,2,3-tri-(9Z-octadecenoyl)-glycerol + H2O [RHEA:38379]
  2-(9Z-octadecenoyl)-glycerol + H2O = glycerol + (9Z)-octadecenoate + H(+) [RHEA:38491]
  2-(5Z,8Z,11Z,14Z-eicosatetraenoyl)-glycerol + H2O = glycerol + (5Z,8Z,11Z,14Z)-eicosatetraenoate + H(+) [RHEA:26132]
  2,3-di-(9Z)-octadecenoyl-sn-glycerol + H2O = 2-(9Z-octadecenoyl)-glycerol + (9Z)-octadecenoate + H(+) [RHEA:38383]
  1,2-di-(9Z-octadecenoyl)-glycerol + H2O = 2-(9Z-octadecenoyl)-glycerol + (9Z)-octadecenoate + H(+) [RHEA:38659]
  a monoacylglycerol + H2O = glycerol + a fatty acid + H(+) [RHEA:15245]
  1,2-di-(9Z-octadecenoyl)-glycerol + H2O = (9Z-octadecenoyl)-glycerol + (9Z)-octadecenoate + H(+) [RHEA:38455]
  all-trans-retinyl hexadecanoate + H2O = all-trans-retinol + hexadecanoate + H(+) [RHEA:13933]
  cholesteryl (9Z-octadecenoate) + H2O = cholesterol + (9Z)-octadecenoate + H(+) [RHEA:33875]
  1,2-di-(9Z-octadecenoyl)-sn-glycerol + H2O = (9Z-octadecenoyl)-glycerol + (9Z)-octadecenoate + H(+) [RHEA:39935]
  1,3-di-(9Z-octadecenoyl)-glycerol + H2O = 1-(9Z-octadecenoyl)-glycerol + (9Z)-octadecenoate + H(+) [RHEA:39939]
  a diacylglycerol + H2O = a monoacylglycerol + a fatty acid + H(+) [RHEA:32731]
  1-O-hexadecyl-2-acetyl-sn-glycerol + H2O = 1-O-hexadecyl-sn-glycerol + acetate + H(+) [RHEA:38563]
Member: triacylglycerol lipase (EC 3.1.1.3); hormone-sensitive lipase (EC 3.1.1.79). Genes: LIPE (A0A6J1V1W6)
  a triacylglycerol + H2O = a diacylglycerol + a fatty acid + H(+) [RHEA:12044]
  1-(9Z-octadecenoyl)-glycerol + H2O = glycerol + (9Z)-octadecenoate + H(+) [RHEA:38487]
  1,2,3-tri-(9Z-octadecenoyl)-glycerol + H2O = di-(9Z)-octadecenoylglycerol + (9Z)-octadecenoate + H(+) [RHEA:38575]
  1,2-di-(9Z-octadecenoyl)-glycerol + (9Z)-octadecenoate + H(+) = 1,2,3-tri-(9Z-octadecenoyl)-glycerol + H2O [RHEA:38379]
  2-(9Z-octadecenoyl)-glycerol + H2O = glycerol + (9Z)-octadecenoate + H(+) [RHEA:38491]
  2-(5Z,8Z,11Z,14Z-eicosatetraenoyl)-glycerol + H2O = glycerol + (5Z,8Z,11Z,14Z)-eicosatetraenoate + H(+) [RHEA:26132]
  1-O-hexadecyl-2-acetyl-sn-glycerol + H2O = 1-O-hexadecyl-sn-glycerol + acetate + H(+) [RHEA:38563]
  a monoacylglycerol + H2O = glycerol + a fatty acid + H(+) [RHEA:15245]
  1,3-di-(9Z-octadecenoyl)-glycerol + H2O = 1-(9Z-octadecenoyl)-glycerol + (9Z)-octadecenoate + H(+) [RHEA:39939]
  1,2-di-(9Z-octadecenoyl)-glycerol + H2O = (9Z-octadecenoyl)-glycerol + (9Z)-octadecenoate + H(+) [RHEA:38455]
  2,3-di-(9Z)-octadecenoyl-sn-glycerol + H2O = 2-(9Z-octadecenoyl)-glycerol + (9Z)-octadecenoate + H(+) [RHEA:38383]
  1,2-di-(9Z-octadecenoyl)-glycerol + H2O = 2-(9Z-octadecenoyl)-glycerol + (9Z)-octadecenoate + H(+) [RHEA:38659]
  cholesteryl (9Z-octadecenoate) + H2O = cholesterol + (9Z)-octadecenoate + H(+) [RHEA:33875]
  1,2-di-(9Z-octadecenoyl)-sn-glycerol + H2O = (9Z-octadecenoyl)-glycerol + (9Z)-octadecenoate + H(+) [RHEA:39935]
  all-trans-retinyl hexadecanoate + H2O = all-trans-retinol + hexadecanoate + H(+) [RHEA:13933]
  a diacylglycerol + H2O = a monoacylglycerol + a fatty acid + H(+) [RHEA:32731]
Member: triacylglycerol lipase (EC 3.1.1.3); hormone-sensitive lipase (EC 3.1.1.79). Genes: LIPE (A0A6J1V991)
  a triacylglycerol + H2O = a diacylglycerol + a fatty acid + H(+) [RHEA:12044]
  1-(9Z-octadecenoyl)-glycerol + H2O = glycerol + (9Z)-octadecenoate + H(+) [RHEA:38487]
  1,2,3-tri-(9Z-octadecenoyl)-glycerol + H2O = di-(9Z)-octadecenoylglycerol + (9Z)-octadecenoate + H(+) [RHEA:38575]
  2-(9Z-octadecenoyl)-glycerol + H2O = glycerol + (9Z)-octadecenoate + H(+) [RHEA:38491]
  1,2-di-(9Z-octadecenoyl)-glycerol + (9Z)-octadecenoate + H(+) = 1,2,3-tri-(9Z-octadecenoyl)-glycerol + H2O [RHEA:38379]
  2-(5Z,8Z,11Z,14Z-eicosatetraenoyl)-glycerol + H2O = glycerol + (5Z,8Z,11Z,14Z)-eicosatetraenoate + H(+) [RHEA:26132]
  1,3-di-(9Z-octadecenoyl)-glycerol + H2O = 1-(9Z-octadecenoyl)-glycerol + (9Z)-octadecenoate + H(+) [RHEA:39939]
  1,2-di-(9Z-octadecenoyl)-sn-glycerol + H2O = (9Z-octadecenoyl)-glycerol + (9Z)-octadecenoate + H(+) [RHEA:39935]
  1,2-di-(9Z-octadecenoyl)-glycerol + H2O = (9Z-octadecenoyl)-glycerol + (9Z)-octadecenoate + H(+) [RHEA:38455]
  a diacylglycerol + H2O = a monoacylglycerol + a fatty acid + H(+) [RHEA:32731]
  all-trans-retinyl hexadecanoate + H2O = all-trans-retinol + hexadecanoate + H(+) [RHEA:13933]
  cholesteryl (9Z-octadecenoate) + H2O = cholesterol + (9Z)-octadecenoate + H(+) [RHEA:33875]
  2,3-di-(9Z)-octadecenoyl-sn-glycerol + H2O = 2-(9Z-octadecenoyl)-glycerol + (9Z)-octadecenoate + H(+) [RHEA:38383]
  1,2-di-(9Z-octadecenoyl)-glycerol + H2O = 2-(9Z-octadecenoyl)-glycerol + (9Z)-octadecenoate + H(+) [RHEA:38659]
  a monoacylglycerol + H2O = glycerol + a fatty acid + H(+) [RHEA:15245]
  1-O-hexadecyl-2-acetyl-sn-glycerol + H2O = 1-O-hexadecyl-sn-glycerol + acetate + H(+) [RHEA:38563]
